Isoleucine, leucine, valine biosynthesis in Hydrogenobaculum sp. 3684

Genome GCF_000213785.1 (Aquificota); 9 of 11 orthologous groups present.

- IlvB, Acetolactate synthase large subunit (COG0028; EC 2.2.1.6): HYD3684_RS06040 (WP_015419788.1, 584 aa)
  2 pyruvate + H(+) = (2S)-2-acetolactate + CO2
- IlvH, Acetolactate synthase small subunit (COG0440; EC 2.2.1.6): HYD3684_RS06035 (WP_015419787.1, 183 aa)
  2 pyruvate + H(+) = (2S)-2-acetolactate + CO2
- IlvC, Ketol-acid reductoisomerase (COG0059; EC 1.1.1.86): HYD3684_RS00345 (WP_015418717.1, 333 aa)
  (1) (2R)-2,3-dihydroxy-3-methylbutanoate + NADP(+) = (2S)-2-acetolactate + NADPH + H(+). (2) (2R,3R)-2,3-dihydroxy-3-methylpentanoate + NADP(+) = (S)-2-ethyl-2-hydroxy-3-oxobutanoate + NADPH + H(+)
- IlvD, Dihydroxyacid dehydratase (COG0129; EC 4.2.1.9): HYD3684_RS01110 (WP_015418857.1, 554 aa)
  (2R)-2,3-dihydroxy-3-methylbutanoate = 3-methyl-2-oxobutanoate + H2O
- LeuA, Isopropylmalate synthase (COG0119; EC 2.3.3.13): HYD3684_RS05945 (WP_015419769.1, 515 aa), HYD3684_RS06045 (WP_015419789.1, 524 aa)
  3-methyl-2-oxobutanoate + acetyl-CoA + H2O = (2S)-2-isopropylmalate + CoA + H(+)
- LeuC, 3-isopropylmalate dehydratase large subunit (COG0065; EC 4.2.1.33): HYD3684_RS02545 (WP_015419127.1, 424 aa)
  (2R,3S)-3-isopropylmalate = (2S)-2-isopropylmalate
- LeuD, 3-isopropylmalate dehydratase small subunit (COG0066; EC 4.2.1.33): HYD3684_RS02170 (WP_015419056.1, 165 aa)
  (2R,3S)-3-isopropylmalate = (2S)-2-isopropylmalate
- IlvE, Branched-chain amino acid aminotransferase (COG0115; EC 2.6.1.42): HYD3684_RS06655 (WP_015419905.1, 241 aa), HYD3684_RS06810 (WP_015419928.1, 305 aa)
  L-leucine + 2-oxoglutarate = 4-methyl-2-oxopentanoate + L-glutamate
- AspB, Alanine aminotransferase (COG0436; EC 2.6.1.2): HYD3684_RS02100 (WP_015419042.1, 390 aa), HYD3684_RS02380 (WP_015419096.1, 387 aa), HYD3684_RS02780 (WP_015419173.1, 403 aa), HYD3684_RS04415 (WP_015419479.1, 365 aa)
  L-alanine + 2-oxoglutarate = pyruvate + L-glutamate
Not found in this genome: IlvA (COG1171), TyrB (COG1448)
